# Lipoic acid metabolism - Shewanella aegiceratis
KEGG pathway saeg00785
Organism: Shewanella aegiceratis (Prokaryotes > Bacteria > other Gammaproteobacteria > Shewanella)
Genes are placed on KEGG's reference pathway by orthology. The organism may not use every step.
Class: Metabolism > Metabolism of cofactors and vitamins

Pyruvate oxidation, pyruvate => acetyl-CoA (module M00307, complete in this genome):
(1) Pyruvate + Thiamin diphosphate => 2-(alpha-Hydroxyethyl)thiamine diphosphate. Pyruvate + Thiamin diphosphate <=> 2-(alpha-Hydroxyethyl)thiamine diphosphate + CO2 (R00014, EC 1.2.4.1). Catalysed by pyruvate dehydrogenase E1 component: aceE (K0H80_17505).
(2) 2-(alpha-Hydroxyethyl)thiamine diphosphate + Enzyme N6-(lipoyl)lysine <=> [Dihydrolipoyllysine-residue acetyltransferase] S-acetyldihydrolipoyllysine + Thiamin diphosphate (R03270, EC 1.2.4.1). Catalysed by pyruvate dehydrogenase E1 component: aceE.
(3) [Dihydrolipoyllysine-residue acetyltransferase] S-acetyldihydrolipoyllysine => Acetyl-CoA + Enzyme N6-(dihydrolipoyl)lysine. Acetyl-CoA + Enzyme N6-(dihydrolipoyl)lysine <=> CoA + [Dihydrolipoyllysine-residue acetyltransferase] S-acetyldihydrolipoyllysine (R02569, EC 2.3.1.12). Catalysed by pyruvate dehydrogenase E2 component (dihydrolipoyllysine-residue acetyltransferase): aceF (K0H80_17500).
- Alternative to steps 1-3: Pyruvate => Acetyl-CoA. Pyruvate + CoA + NAD+ <=> Acetyl-CoA + CO2 + NADH + H+ (R00209, EC 1.2.1.104). Catalysed by pyruvate dehydrogenase E1 component: aceE; dihydrolipoyl dehydrogenase: lpdA (K0H80_17495); pyruvate dehydrogenase E2 component (dihydrolipoyllysine-residue acetyltransferase): aceF.
(4) Enzyme N6-(dihydrolipoyl)lysine <=> Enzyme N6-(lipoyl)lysine. Enzyme N6-(dihydrolipoyl)lysine + NAD+ <=> Enzyme N6-(lipoyl)lysine + NADH + H+ (R07618, EC 1.8.1.4). Catalysed by dihydrolipoyl dehydrogenase: lpdA.

Lipoic acid biosynthesis, plants and bacteria, octanoyl-ACP => dihydrolipoyl-E2/H (module M00881, complete in this genome):
(1) Octanoyl-[acp] => [Lipoyl-carrier protein E2]-N6-octanoyl-L-lysine. Octanoyl-[acp] + Lipoyl-carrier protein E2 <=> [Lipoyl-carrier protein E2]-N6-octanoyl-L-lysine + Acyl-carrier protein (R12427, EC 2.3.1.181). Catalysed by lipoyl(octanoyl) transferase: lipB (K0H80_15050).
(2) [Lipoyl-carrier protein E2]-N6-octanoyl-L-lysine => Enzyme N6-(dihydrolipoyl)lysine. [Lipoyl-carrier protein E2]-N6-octanoyl-L-lysine + [Fe-S] cluster scaffold protein carrying a [4Fe-4S]2+ cluster + 2 S-Adenosyl-L-methionine + 2 Reduced [2Fe-2S] ferredoxin + 8 H+ <=> Enzyme N6-(dihydrolipoyl)lysine + [Fe-S] cluster scaffold protein + 2 Hydrogen sulfide + 4 Fe2+ + 2 L-Methionine + 2 5'-Deoxyadenosine + 2 Oxidized [2Fe-2S] ferredoxin (R12423, EC 2.8.1.8). Catalysed by lipoyl synthase: lipA (K0H80_15055).
(3) From the substrate of step 1: Octanoyl-[acp] => [Glycine cleavage system H]-N6-octanoyl-L-lysine. Octanoyl-[acp] + Glycine cleavage system H <=> [Glycine cleavage system H]-N6-octanoyl-L-lysine + Acyl-carrier protein (R12428, EC 2.3.1.181). Catalysed by lipoyl(octanoyl) transferase: lipB.
(4) [Glycine cleavage system H]-N6-octanoyl-L-lysine => Dihydrolipoylprotein. [Glycine cleavage system H]-N6-octanoyl-L-lysine + [Fe-S] cluster scaffold protein carrying a [4Fe-4S]2+ cluster + 2 S-Adenosyl-L-methionine + 2 Reduced [2Fe-2S] ferredoxin + 8 H+ <=> Dihydrolipoylprotein + [Fe-S] cluster scaffold protein + 2 Hydrogen sulfide + 4 Fe2+ + 2 L-Methionine + 2 5'-Deoxyadenosine + 2 Oxidized [2Fe-2S] ferredoxin (R12424, EC 2.8.1.8). Catalysed by lipoyl synthase: lipA.

Glycine cleavage system (module M00621, complete in this genome):
(1) Glycine + Lipoylprotein <=> [Protein]-S8-aminomethyldihydrolipoyllysine + CO2 (R03425, EC 1.4.4.2). Catalysed by glycine cleavage system P protein (glycine dehydrogenase): gcvP (K0H80_15710).
(2) [Protein]-S8-aminomethyldihydrolipoyllysine + Tetrahydrofolate <=> Dihydrolipoylprotein + 5,10-Methylenetetrahydrofolate + Ammonia (R04125, EC 2.1.2.10). Catalysed by glycine cleavage system T protein (aminomethyltransferase): gcvT (K0H80_15720).
(3) Dihydrolipoylprotein <=> Lipoylprotein. Dihydrolipoylprotein + NAD+ <=> Lipoylprotein + NADH + H+ (R03815, EC 1.8.1.4). Catalysed by dihydrolipoyl dehydrogenase: lpdA.
(4) From the substrate of step 2: Glycine + Tetrahydrofolate => Ammonia + 5,10-Methylenetetrahydrofolate. Glycine + Tetrahydrofolate + NAD+ <=> 5,10-Methylenetetrahydrofolate + Ammonia + CO2 + NADH + H+ (R01221, EC 1.4.1.27). Catalysed by glycine cleavage system P protein (glycine dehydrogenase): gcvP; dihydrolipoyl dehydrogenase: lpdA; glycine cleavage system T protein (aminomethyltransferase): gcvT; glycine cleavage system H protein: gcvH (K0H80_15715).

Further reactions:
- Links Enzyme N6-(dihydrolipoyl)lysine + 2-Methylpropanoyl-CoA and [Dihydrolipoyllysine-residue (2-methylpropanoyl)transferase] S-(2-methylpropanoyl)dihydrolipoyllysine. 2-Methylpropanoyl-CoA + Enzyme N6-(dihydrolipoyl)lysine <=> CoA + [Dihydrolipoyllysine-residue (2-methylpropanoyl)transferase] S-(2-methylpropanoyl)dihydrolipoyllysine (R02662, EC 2.3.1.168). Catalysed by 2-oxoisovalerate dehydrogenase E2 component (dihydrolipoyl transacylase): K0H80_09795.
- Links Enzyme N6-(dihydrolipoyl)lysine + (S)-2-Methylbutanoyl-CoA and [Dihydrolipoyllysine-residue (2-methylpropanoyl)transferase] S-(2-methylbutanoyl)dihydrolipoyllysine. (S)-2-Methylbutanoyl-CoA + Enzyme N6-(dihydrolipoyl)lysine <=> CoA + [Dihydrolipoyllysine-residue (2-methylpropanoyl)transferase] S-(2-methylbutanoyl)dihydrolipoyllysine (R03174, EC 2.3.1.168). Catalysed by 2-oxoisovalerate dehydrogenase E2 component (dihydrolipoyl transacylase): K0H80_09795.
- Links Enzyme N6-(dihydrolipoyl)lysine + 3-Methylbutanoyl-CoA and [Dihydrolipoyllysine-residue (2-methylpropanoyl)transferase] S-(3-methylbutanoyl)dihydrolipoyllysine. 3-Methylbutanoyl-CoA + Enzyme N6-(dihydrolipoyl)lysine <=> CoA + [Dihydrolipoyllysine-residue (2-methylpropanoyl)transferase] S-(3-methylbutanoyl)dihydrolipoyllysine (R04097, EC 2.3.1.168). Catalysed by 2-oxoisovalerate dehydrogenase E2 component (dihydrolipoyl transacylase): K0H80_09795.
- 2-Oxoglutarate + Thiamin diphosphate => 3-Carboxy-1-hydroxypropyl-ThPP. 2-Oxoglutarate + Thiamin diphosphate <=> 3-Carboxy-1-hydroxypropyl-ThPP + CO2 (R00621, EC 1.2.4.2). Catalysed by 2-oxoglutarate dehydrogenase E1 component: sucA (K0H80_08425).
- 3-Carboxy-1-hydroxypropyl-ThPP + Enzyme N6-(lipoyl)lysine <=> [Dihydrolipoyllysine-residue succinyltransferase] S-succinyldihydrolipoyllysine + Thiamin diphosphate (R03316, EC 1.2.4.2). Catalysed by 2-oxoglutarate dehydrogenase E1 component: sucA.
- Links Thiamin diphosphate + 3-Methyl-2-oxobutanoic acid and 2-Methyl-1-hydroxypropyl-ThPP. 3-Methyl-2-oxobutanoic acid + Thiamin diphosphate <=> 2-Methyl-1-hydroxypropyl-ThPP + CO2 (R07599, EC 1.2.4.4). Catalysed by 2-oxoisovalerate dehydrogenase E1 component subunit alpha: K0H80_09785; 2-oxoisovalerate dehydrogenase E1 component subunit beta: K0H80_09790; 2-oxoisovalerate dehydrogenase E1 component: K0H80_04560.
- Links 2-Methyl-1-hydroxypropyl-ThPP + Enzyme N6-(lipoyl)lysine and Thiamin diphosphate + [Dihydrolipoyllysine-residue (2-methylpropanoyl)transferase] S-(2-methylpropanoyl)dihydrolipoyllysine. 2-Methyl-1-hydroxypropyl-ThPP + Enzyme N6-(lipoyl)lysine <=> [Dihydrolipoyllysine-residue (2-methylpropanoyl)transferase] S-(2-methylpropanoyl)dihydrolipoyllysine + Thiamin diphosphate (R07600, EC 1.2.4.4). Catalysed by 2-oxoisovalerate dehydrogenase E1 component subunit alpha: K0H80_09785; 2-oxoisovalerate dehydrogenase E1 component subunit beta: K0H80_09790; 2-oxoisovalerate dehydrogenase E1 component: K0H80_04560.
- Links Thiamin diphosphate + 4-Methyl-2-oxopentanoate and 3-Methyl-1-hydroxybutyl-ThPP. 4-Methyl-2-oxopentanoate + Thiamin diphosphate <=> 3-Methyl-1-hydroxybutyl-ThPP + CO2 (R07601, EC 1.2.4.4). Catalysed by 2-oxoisovalerate dehydrogenase E1 component subunit alpha: K0H80_09785; 2-oxoisovalerate dehydrogenase E1 component subunit beta: K0H80_09790; 2-oxoisovalerate dehydrogenase E1 component: K0H80_04560.
- Links 3-Methyl-1-hydroxybutyl-ThPP + Enzyme N6-(lipoyl)lysine and Thiamin diphosphate + [Dihydrolipoyllysine-residue (2-methylpropanoyl)transferase] S-(3-methylbutanoyl)dihydrolipoyllysine. 3-Methyl-1-hydroxybutyl-ThPP + Enzyme N6-(lipoyl)lysine <=> [Dihydrolipoyllysine-residue (2-methylpropanoyl)transferase] S-(3-methylbutanoyl)dihydrolipoyllysine + Thiamin diphosphate (R07602, EC 1.2.4.4). Catalysed by 2-oxoisovalerate dehydrogenase E1 component subunit alpha: K0H80_09785; 2-oxoisovalerate dehydrogenase E1 component subunit beta: K0H80_09790; 2-oxoisovalerate dehydrogenase E1 component: K0H80_04560.
- Links Thiamin diphosphate + (S)-3-Methyl-2-oxopentanoic acid and 2-Methyl-1-hydroxybutyl-ThPP. (S)-3-Methyl-2-oxopentanoic acid + Thiamin diphosphate <=> 2-Methyl-1-hydroxybutyl-ThPP + CO2 (R07603, EC 1.2.4.4). Catalysed by 2-oxoisovalerate dehydrogenase E1 component subunit alpha: K0H80_09785; 2-oxoisovalerate dehydrogenase E1 component subunit beta: K0H80_09790; 2-oxoisovalerate dehydrogenase E1 component: K0H80_04560.
- Links 2-Methyl-1-hydroxybutyl-ThPP + Enzyme N6-(lipoyl)lysine and Thiamin diphosphate + [Dihydrolipoyllysine-residue (2-methylpropanoyl)transferase] S-(2-methylbutanoyl)dihydrolipoyllysine. 2-Methyl-1-hydroxybutyl-ThPP + Enzyme N6-(lipoyl)lysine <=> [Dihydrolipoyllysine-residue (2-methylpropanoyl)transferase] S-(2-methylbutanoyl)dihydrolipoyllysine + Thiamin diphosphate (R07604, EC 1.2.4.4). Catalysed by 2-oxoisovalerate dehydrogenase E1 component subunit alpha: K0H80_09785; 2-oxoisovalerate dehydrogenase E1 component subunit beta: K0H80_09790; 2-oxoisovalerate dehydrogenase E1 component: K0H80_04560.
- [Dihydrolipoyllysine-residue succinyltransferase] S-glutaryldihydrolipoyllysine => Enzyme N6-(dihydrolipoyl)lysine + Glutaryl-CoA. Glutaryl-CoA + Enzyme N6-(dihydrolipoyl)lysine <=> CoA + [Dihydrolipoyllysine-residue succinyltransferase] S-glutaryldihydrolipoyllysine (R02571, EC 2.3.1.61). Catalysed by 2-oxoglutarate dehydrogenase E2 component (dihydrolipoamide succinyltransferase): odhB (K0H80_08430).
- [Dihydrolipoyllysine-residue succinyltransferase] S-succinyldihydrolipoyllysine => Succinyl-CoA + Enzyme N6-(dihydrolipoyl)lysine. Succinyl-CoA + Enzyme N6-(dihydrolipoyl)lysine <=> CoA + [Dihydrolipoyllysine-residue succinyltransferase] S-succinyldihydrolipoyllysine (R02570, EC 2.3.1.61). Catalysed by 2-oxoglutarate dehydrogenase E2 component (dihydrolipoamide succinyltransferase): odhB.

Modules complete in this genome:
- Glycine cleavage system (M00621)
- Pyruvate oxidation, pyruvate => acetyl-CoA (M00307)
- Lipoic acid biosynthesis, plants and bacteria, octanoyl-ACP => dihydrolipoyl-E2/H (M00881)
